L-methionine biosynthesis via salvage pathway in Jeotgalicoccus halotolerans

Class: Amino-acid biosynthesis. Proteins placed by automatic annotation (unreviewed entries).

Sub-pathway: S-methyl-5-thio-alpha-D-ribose 1-phosphate from S-methyl-5'-thioadenosine (hydrolase route)
Step 1 of 2: adenosylhomocysteine nucleosidase (EC 3.2.2.9); methylthioadenosine nucleosidase (EC 3.2.2.16). Genes: mtnN (DFR63_0800, A0A3E0B197)
  S-methyl-5'-thioadenosine + H2O = 5-(methylsulfanyl)-D-ribose + adenine [RHEA:13617]
  5'-deoxyadenosine + H2O = 5-deoxy-D-ribose + adenine [RHEA:29859]
  S-adenosyl-L-homocysteine + H2O = S-(5-deoxy-D-ribos-5-yl)-L-homocysteine + adenine [RHEA:17805]
